Phenylalanine metabolism - Mycobacterium shigaense
KEGG pathway mshg00360
Organism: Mycobacterium shigaense (Prokaryotes > Bacteria > Actinomycetota > Mycobacterium)
Genes are placed on KEGG's reference pathway by orthology. The organism may not use every step.
Class: Metabolism > Amino acid metabolism

[Trans-cinnamate degradation, trans-cinnamate => acetyl-CoA (module M00545, complete in this genome)]
Step 1: trans-Cinnamate => cis-3-(3-Carboxyethenyl)-3,5-cyclohexadiene-1,2-diol. trans-Cinnamate + Oxygen + NADH + H+ <=> cis-3-(3-Carboxyethenyl)-3,5-cyclohexadiene-1,2-diol + NAD+ (R06783, EC 1.14.12.19). Catalysed by 3-phenylpropionate/trans-cinnamate dioxygenase ferredoxin reductase component: MSG_01314.
Step 2: cis-3-(3-Carboxyethenyl)-3,5-cyclohexadiene-1,2-diol => trans-2,3-Dihydroxycinnamate. Reaction R06785. No gene is listed for this step.
Step 3: From the substrate of step 1: trans-Cinnamate => trans-3-Hydroxycinnamate. Reaction R06781. No gene is listed for this step.
Step 4: trans-3-Hydroxycinnamate => trans-2,3-Dihydroxycinnamate. trans-3-Hydroxycinnamate + Oxygen + NADH + H+ <=> trans-2,3-Dihydroxycinnamate + H2O + NAD+ (R06787, EC 1.14.13.127). Catalysed by 3-(3-hydroxy-phenyl)propionate hydroxylase: MSG_02890, mhpA_1 (MSG_03542), mhpA_2 (MSG_04315).
Step 5: trans-2,3-Dihydroxycinnamate => 2-Hydroxy-6-ketononatrienedioate. trans-2,3-Dihydroxycinnamate + Oxygen <=> 2-Hydroxy-6-ketononatrienedioate (R06788, EC 1.13.11.16). Catalysed by 2,3-dihydroxyphenylpropionate 1,2-dioxygenase: mhpB (MSG_04314).
Step 6: 2-Hydroxy-6-ketononatrienedioate => 2-Hydroxy-2,4-pentadienoate. 2-Hydroxy-6-ketononatrienedioate + H2O <=> 2-Hydroxy-2,4-pentadienoate + Fumarate (R06789, EC 3.7.1.14). Catalysed by 2-hydroxy-6-oxonona-2,4-dienedioate hydrolase: MSG_04265, MSG_04316.
Step 7: 2-Hydroxy-2,4-pentadienoate => 4-Hydroxy-2-oxopentanoate. 2-Hydroxy-2,4-pentadienoate + H2O <=> 4-Hydroxy-2-oxopentanoate (R02601, EC 4.2.1.80). Catalysed by 2-keto-4-pentenoate hydratase: MSG_03540, hsaE (MSG_04521).
Step 8: 4-Hydroxy-2-oxopentanoate => Acetaldehyde. Acetaldehyde + Pyruvate <=> 4-Hydroxy-2-oxopentanoate (R00750, EC 4.1.3.39). Catalysed by 4-hydroxy 2-oxovalerate aldolase: mhpE (MSG_03538), bphI-2 (MSG_04519).
Step 9: Acetaldehyde <=> Acetyl-CoA. Acetaldehyde + CoA + NAD+ <=> Acetyl-CoA + NADH + H+ (R00228, EC 1.2.1.10). Catalysed by acetaldehyde dehydrogenase: mhpF (MSG_04520).

[Further reactions]
- 5-Carboxy-2-pentenoyl-CoA => (3S)-3-Hydroxyadipyl-CoA. 5-Carboxy-2-pentenoyl-CoA + H2O <=> (3S)-3-Hydroxyadipyl-CoA (R06942, EC 4.2.1.17). Catalysed by enoyl-CoA hydratase: echA17 (MSG_01516), echA12 (MSG_02143), echA14 (MSG_03508), echA8 (MSG_03954).
- (3S)-3-Hydroxyadipyl-CoA => 3-Oxoadipyl-CoA. (3S)-3-Hydroxyadipyl-CoA + NAD+ <=> 3-Oxoadipyl-CoA + NADH + H+ (R06941, EC 1.1.1.157). Catalysed by 3-hydroxybutyryl-CoA dehydrogenase: fadB2 (MSG_00687).
- 3-(2,3-Dihydroxyphenyl)propanoate => 2-Hydroxy-6-oxonona-2,4-diene-1,9-dioate. 3-(2,3-Dihydroxyphenyl)propanoate + Oxygen <=> 2-Hydroxy-6-oxonona-2,4-diene-1,9-dioate (R04376, EC 1.13.11.16). Catalysed by 2,3-dihydroxyphenylpropionate 1,2-dioxygenase: mhpB.
- 2-Hydroxy-6-oxonona-2,4-diene-1,9-dioate => Succinate + 2-Hydroxy-2,4-pentadienoate. 2-Hydroxy-2,4-pentadienoate + Succinate <=> 2-Hydroxy-6-oxonona-2,4-diene-1,9-dioate + H2O (R02603, EC 3.7.1.14). Catalysed by 2-hydroxy-6-oxonona-2,4-dienedioate hydrolase: MSG_04265, MSG_04316.
- 3-(3-Hydroxyphenyl)propanoic acid => 3-(2,3-Dihydroxyphenyl)propanoate. 3-(3-Hydroxyphenyl)propanoic acid + Oxygen + NADH + H+ <=> 3-(2,3-Dihydroxyphenyl)propanoate + H2O + NAD+ (R06786, EC 1.14.13.127). Catalysed by 3-(3-hydroxy-phenyl)propionate hydroxylase: MSG_02890, mhpA_1, mhpA_2.
- Phenylpropanoate => cis-3-(Carboxy-ethyl)-3,5-cyclo-hexadiene-1,2-diol. Phenylpropanoate + Oxygen + NADH + H+ <=> cis-3-(Carboxy-ethyl)-3,5-cyclo-hexadiene-1,2-diol + NAD+ (R06782, EC 1.14.12.19). Catalysed by 3-phenylpropionate/trans-cinnamate dioxygenase ferredoxin reductase component: MSG_01314.
- Phenylpyruvate <=> L-Phenylalanine. L-Phenylalanine + 2-Oxoglutarate <=> Phenylpyruvate + L-Glutamate (R00694, EC 2.6.1.9). Catalysed by histidinol-phosphate aminotransferase: hisC (MSG_02257), MSG_03136, pat (MSG_04832).
- Phenylacetaldehyde <=> Phenylacetic acid. Phenylacetaldehyde + NAD+ + H2O <=> Phenylacetic acid + NADH + H+ (R02536, EC 1.2.1.39). Catalysed by phenylacetaldehyde dehydrogenase: dhaS_2 (MSG_03270).
- 2-Phenylacetamide => Phenylacetic acid. 2-Phenylacetamide + H2O <=> Phenylacetic acid + Ammonia (R02540, EC 3.5.1.4). Catalysed by amidase: amiC (MSG_01684), amiA2 (MSG_03357), amiB2 (MSG_03732), MSG_04336.
- L-Phenylalanine => 2-Phenylacetamide. L-Phenylalanine + Oxygen <=> 2-Phenylacetamide + CO2 (R00698, EC 1.11.1.21). Catalysed by catalase-peroxidase: katG2 (MSG_02749).
- Phenethylamine <=> Phenylacetaldehyde. Phenethylamine + Oxygen + H2O <=> Phenylacetaldehyde + Ammonia + Hydrogen peroxide (R02613, EC 1.4.3.4). Catalysed by monoamine oxidase: aofH (MSG_01344), MSG_03884.

[Compounds on the reference map, across all species]
Pyruvate; Acetyl-CoA; Succinate; L-Phenylalanine; L-Tyrosine; Acetaldehyde; Succinyl-CoA; Fumarate; Phenylpyruvate; trans-Cinnamate; Benzoyl-CoA; Phenylacetyl-CoA; 2-Hydroxy-2,4-pentadienoate; Phenylacetaldehyde; 4-Hydroxyphenylacetate; 3-(2-Hydroxyphenyl)propanoate; trans-2-Hydroxycinnamate; alpha-Oxo-benzeneacetic acid; 3-Oxoadipyl-CoA; D-Phenylalanine; 2-Phenylacetamide; 2-Hydroxy-3-phenylpropenoate; N-Acetyl-L-phenylalanine; 4-Hydroxy-2-oxopentanoate; 3-(2,3-Dihydroxyphenyl)propanoate; Phenylacetylglutamine; 2-Hydroxy-6-oxonona-2,4-diene-1,9-dioate; Phenethylamine; 3-Hydroxyphenylacetate; Phenylacetylglycine; Phenyllactate; Phenylpropanoate; 2-Hydroxyphenylacetate; Phenylethyl alcohol; 2,6-Dihydroxyphenylacetate; Phenylacetic acid; 3-(3-Hydroxyphenyl)propanoic acid; cis-3-(Carboxy-ethyl)-3,5-cyclo-hexadiene-1,2-diol; trans-3-Hydroxycinnamate; cis-3-(3-Carboxyethenyl)-3,5-cyclohexadiene-1,2-diol; trans-2,3-Dihydroxycinnamate; 2-Hydroxy-6-ketononatrienedioate; 5-Carboxy-2-pentenoyl-CoA; (3S)-3-Hydroxyadipyl-CoA; Phenylglyoxylyl-CoA; 3-Oxo-5,6-dehydrosuberyl-CoA; 3-Oxo-5,6-dehydrosuberyl-CoA semialdehyde; 2-Oxepin-2(3H)-ylideneacetyl-CoA; 2-(1,2-Epoxy-1,2-dihydrophenyl)acetyl-CoA; Polyporic acid; Ascocorynin

[Modules complete in this genome]
- Trans-cinnamate degradation, trans-cinnamate => acetyl-CoA (M00545)

[Related pathways]
- Glycolysis / Gluconeogenesis; Citrate cycle (TCA cycle); Tyrosine metabolism; Benzoate degradation; Phenylalanine, tyrosine and tryptophan biosynthesis; Styrene degradation
